# Acarbose and validamycin biosynthesis - Candidatus Methylacidiphilum fumarolicum
KEGG pathway mfh00525
Organism: Candidatus Methylacidiphilum fumarolicum (Prokaryotes > Bacteria > Verrucomicrobiota > Methylacidiphilum)
Derived from the reference map by orthology, which does not show that the pathway is active here.
Class: Metabolism > Biosynthesis of other secondary metabolites

Reactions:
- D-Glucose 1-phosphate => dTDP-glucose. dTTP + D-Glucose 1-phosphate <=> Diphosphate + dTDP-glucose (R02328, EC 2.7.7.24). Catalysed by glucose-1-phosphate thymidylyltransferase: gcd (MFUM_2366), rffH (MFUM_2429).
- dTDP-glucose => dTDP-4-oxo-6-deoxy-D-glucose. dTDP-glucose <=> dTDP-4-oxo-6-deoxy-D-glucose + H2O (R06513, EC 4.2.1.46). Catalysed by dTDP-glucose 4,6-dehydratase: MFUM_1640, rffG (MFUM_2430).
